Menaquinone biosynthesis in Staphylococcus massiliensis S46

Class: Quinol/quinone metabolism. Proteins placed by automatic annotation (unreviewed entries).

Sub-pathway: menaquinol from 1,4-dihydroxy-2-naphthoate
Step 1 of 2: 1,4-dihydroxy-2-naphthoate polyprenyltransferase (EC 2.5.1.74). Genes: menA (C273_07137, K9AKD3)
  an all-trans-polyprenyl diphosphate + 1,4-dihydroxy-2-naphthoate + H(+) = a 2-demethylmenaquinol + CO2 + diphosphate [RHEA:26478]
Step 2 of 2: demethylmenaquinone methyltransferase (EC 2.1.1.163). Genes: menG (C273_02840, K9AQT1)
  a 2-demethylmenaquinol + S-adenosyl-L-methionine = a menaquinol + S-adenosyl-L-homocysteine + H(+) [RHEA:42640]

Not placed at a step:
Member: o-succinylbenzoate--CoA ligase (EC 6.2.1.26). Genes: menE (C273_01640, K9ASK9)
  2-succinylbenzoate + ATP + CoA = 2-succinylbenzoyl-CoA + AMP + diphosphate [RHEA:17009]
Member: 2-succinyl-5-enolpyruvyl-6-hydroxy-3-cyclohexene-1-carboxylic-acid synthase (EC 2.2.1.9). Genes: menD (C273_07127, K9AP51)
  isochorismate + 2-oxoglutarate + H(+) = 5-enolpyruvoyl-6-hydroxy-2-succinyl-cyclohex-3-ene-1-carboxylate + CO2 [RHEA:25593]
Member: 2-succinyl-6-hydroxy-2,4-cyclohexadiene-1-carboxylate synthase (EC 4.2.99.20). Genes: menH (C273_07122, K9B211)
  5-enolpyruvoyl-6-hydroxy-2-succinyl-cyclohex-3-ene-1-carboxylate = (1R,6R)-6-hydroxy-2-succinyl-cyclohexa-2,4-diene-1-carboxylate + pyruvate [RHEA:25597]
Member: 1,4-dihydroxy-2-naphthoyl-CoA synthase (EC 4.1.3.36). Genes: menB (C273_07117, K9AKI9)
  2-succinylbenzoyl-CoA + H(+) = 1,4-dihydroxy-2-naphthoyl-CoA + H2O [RHEA:26562]
